Organism: Rhodoferax aquaticus. Proteins placed by automatic annotation (unreviewed entries).

Sub-pathway: CMP-3-deoxy-D-manno-octulosonate from 3-deoxy-D-manno-octulosonate and CTP
Step 1 of 1: 3-deoxy-manno-octulosonate cytidylyltransferase (EC 2.7.7.38). Genes: kdsB (EXZ61_07620, A0A515EMZ4)
  3-deoxy-alpha-D-manno-oct-2-ulosonate + CTP = CMP-3-deoxy-beta-D-manno-octulosonate + diphosphate [RHEA:23448]

Pathway: CMP-3-deoxy-D-manno-octulosonate biosynthesis (nucleotide-sugar biosynthesis) in Rhodoferax aquaticus.
